Respiratory complex II (succinate dehydrogenase) in Citrus sinensis

Organism: Citrus sinensis. PlantSEED functional roles with their genes and reactions; genes were assigned by protein similarity to curated Arabidopsis enzymes.

Succinate dehydrogenase (ubiquinone) flavoprotein subunit SDH1/SDHA (EC 1.3.5.1)
  genes: orange1.1g046556m
  Succinate + Ubiquinone-8 => Fumarate + Ubiquinol-8
Succinate dehydrogenase (ubiquinone) iron-sulfur subunit SDH2/SDHB (EC 1.3.5.1)
  genes: orange1.1g023670m, orange1.1g045926m
  Succinate + Ubiquinone-8 => Fumarate + Ubiquinol-8
Succinate dehydrogenase (ubiquinone) plant-specific subunit SDH5
  genes: orange1.1g026246m
  Succinate + Ubiquinone-8 => Fumarate + Ubiquinol-8
Succinate dehydrogenase (ubiquinone) plant-specific subunit SDH6
  genes: orange1.1g031724m
  Succinate + Ubiquinone-8 => Fumarate + Ubiquinol-8
Succinate dehydrogenase (ubiquinone) plant-specific subunit SDH7
  genes: orange1.1g034253m
  Succinate + Ubiquinone-8 => Fumarate + Ubiquinol-8

Class: Energy

MetaCyc pathways covered: aerobic respiration I (cytochrome c); aerobic respiration III (alternative oxidase pathway)